Path2Models BMID000000141559: Reactions with no subsystem (part 3 of 3)
Organism: Aerococcus urinae (strain ACS-120-V-Col10a)
493 reactions and 279 genes.

reaction | equation | compartment | EC | gene rule | PMID
MNXR61950_i | H2O + a [protein]-L-histidine + D-fructofuranose 1-phosphate(2-) ⇌ keto-D-fructose + 3'-phospho-L-histidine | intracellular | 2.7.1.69 | MetaCyc_GI3R_293_MONOMER or MetaCyc_GI3R_306_MONOMER or MetaCyc_GI3R_307_MONOMER or MetaCyc_GI3R_308_MONOMER or MetaCyc_GI3R_635_MONOMER or MetaCyc_GI3R_796_MONOMER or MetaCyc_GI3R_1005_MONOMER or MetaCyc_GI3R_1293_MONOMER or MetaCyc_GI3R_1785_MONOMER | -
MNXR61610_i | sucrose + 3'-phospho-L-histidine ⇌ a [protein]-L-histidine + sugar phosphate | intracellular | 2.7.1.69 | MetaCyc_GI3R_293_MONOMER or MetaCyc_GI3R_306_MONOMER or MetaCyc_GI3R_307_MONOMER or MetaCyc_GI3R_308_MONOMER or MetaCyc_GI3R_635_MONOMER or MetaCyc_GI3R_796_MONOMER or MetaCyc_GI3R_1005_MONOMER or MetaCyc_GI3R_1293_MONOMER or MetaCyc_GI3R_1785_MONOMER | -
MNXR19579_i | H(+) + a protein N-phospho-L-histidine + ADP ⇌ ATP + a [protein]-L-histidine | intracellular | 2.7.13.3 | MetaCyc_GI3R_84_MONOMER or MetaCyc_GI3R_357_MONOMER or MetaCyc_GI3R_1853_MONOMER or MetaCyc_GI3R_1883_MONOMER or MetaCyc_GI3R_1977_MONOMER | -
Sugar-phosphate phosphohydrolase | H2O + sugar phosphate ⇌ sucrose + phosphate | intracellular | 3.1.3.23 | MetaCyc_GI3R_1060_MONOMER | -
MNXR6776_i | oxaloacetate + phosphate ⇌ bicarbonate + phosphoenolpyruvate | intracellular | 4.1.1.31 | MetaCyc_GI3R_1960_MONOMER | -
MNXR61446_i | 2 H(+) + 2 a reduced cytochrome c-553 + pyruvate ⇌ 2 an oxidized cytochrome c-553 + (R)-lactate | intracellular | 1.1.2.5 | MetaCyc_GI3R_234_MONOMER or MetaCyc_GI3R_577_MONOMER or MetaCyc_GI3R_1813_MONOMER | -
MNXR49244_i | pyruvate + an electron-transfer-related quinol ⇌ an electron-transfer-related quinone + (R)-lactate | intracellular | 1.1.5.- | MetaCyc_GI3R_234_MONOMER or MetaCyc_GI3R_577_MONOMER or MetaCyc_GI3R_1813_MONOMER | -
MNXR37222_i | 4 H(+) + H2O + 4 porphobilinogen(1-) ⇌ 4 H(+) + 4 NH4(+) + hydroxymethylbilane | intracellular | 2.5.1.61 | MetaCyc_GI3R_1703_MONOMER | -
MNXR21398_i | H(+) + H2O + undecaprenyldiphospho-N-acetyl-(N-acetylglucosaminyl)muramoyl-L-alanyl-D-isoglutaminyl-L-lysyl-D-alanyl-D-alanine ⇌ H(+) + undecaprenyldiphosphonato-N-acetyl-(N-acetylglucosaminyl)muramoyl-L-alanyl-gamma-D-glutamyl-L-lysyl-D-alanyl-D-alanine + NH4(+) | intracellular | - | - | -
MNXR37249_i | H2O + 4-aminoimidazole ⇌ 2 H(+) + NH4(+) + 4-imidazolone | intracellular | 3.5.4.8 | - | -
MNXR37275_i | H(+) + H2O + 4-imidazolone ⇌ N-formimidoylglycine zwitterion | intracellular | 3.5.2.- | - | -
MNXR21402_i | N-acetylmuramoyl-L-alanyl-D-isoglutaminyl-N-(β-D-asparatyl)-L-lysyl-D-alanine-diphosphoundecaprenyl-N-acetylglucosamine + NH4(+) ⇌ N-acetylmuramoyl-L-alanyl-D-isoglutaminyl-N-(β-D-asparaginyl)-L-lysyl-D-alanine-diphosphoundecaprenyl-N-acetylglucosamine + H2O | intracellular | - | - | -
MNXR62355_i | H(+) + a peptidoglycan dimer (tetrapeptide) + Undecaprenyl diphosphate ⇌ 2 N-acetylmuramoyl-L-alanyl-D-isoglutaminyl-N-(β-D-asparaginyl)-L-lysyl-D-alanine-diphosphoundecaprenyl-N-acetylglucosamine | intracellular | 2.4.1.129 | - | -
MNXR21404_i | H(+) + N-acetylmuramoyl-L-alanyl-D-glutamyl-L-lysyl-D-alanine-diphosphoundecaprenyl-N-acetylglucosamine + NH4(+) ⇌ H(+) + N-acetylmuramoyl-L-alanyl-D-isoglutaminyl-L-lysyl-D-alanyl-diphosphoundecaprenyl-N-acetylglucosamine + H2O | intracellular | - | - | -
MNXR21403_i | H(+) + N-acetylmuramoyl-L-alanyl-D-isoglutaminyl-N-(β-D-asparatyl)-L-lysyl-D-alanine-diphosphoundecaprenyl-N-acetylglucosamine + ADP + phosphate ⇌ N-acetylmuramoyl-L-alanyl-D-isoglutaminyl-L-lysyl-D-alanyl-diphosphoundecaprenyl-N-acetylglucosamine + ATP + D-aspartate(1-) | intracellular | 6.3.1.12 | - | -
MNXR61525_i | undecaprenyldiphosphonato-N-acetyl-(N-acetylglucosaminyl)muramoyl-L-alanyl-gamma-D-glutamyl-L-lysyl-D-alanyl-D-alanine + peptidoglycan ⇌ peptidoglycan + Undecaprenyl diphosphate | intracellular | 2.4.1.129 | MetaCyc_GI3R_1217_MONOMER | -
MNXR61806_i | H2O + peptidoglycan ⇌ N-acetylmuramate + a peptide | intracellular | 3.4.24.32, 3.5.1.28 | MetaCyc_GI3R_1687_MONOMER or MetaCyc_GI3R_1002_MONOMER or MetaCyc_GI3R_1474_MONOMER or MetaCyc_GI3R_1840_MONOMER | -
MNXR61742_i | protein polypeptide chain ⇌ a peptide | intracellular | 3.4.11.15, 3.4.11.20, 3.4.11.21, 3.4.11.3, 3.4.11.6, 3.4.18.1, 3.4.21.-, 3.4.21.1, 3.4.21.10, 3.4.21.100, 3.4.21.102, 3.4.21.103, 3.4.21.106, 3.4.21.107, 3.4.21.108, 3.4.21.109, 3.4.21.112, 3.4.21.117, 3.4.21.118, 3.4.21.12, 3.4.21.19, 3.4.21.2, 3.4.21.20, 3.4.21.25, 3.4.21.26, 3.4.21.3, 3.4.21.34, 3.4.21.35, 3.4.21.36, 3.4.21.37, 3.4.21.39, 3.4.21.4, 3.4.21.48, 3.4.21.49, 3.4.21.50, 3.4.21.53, 3.4.21.57, 3.4.21.59, 3.4.21.61, 3.4.21.62, 3.4.21.63, 3.4.21.64, 3.4.21.65, 3.4.21.66, 3.4.21.67, 3.4.21.70, 3.4.21.71, 3.4.21.76, 3.4.21.78, 3.4.21.79, 3.4.21.80, 3.4.21.81, 3.4.21.82, 3.4.21.90, 3.4.21.91, 3.4.21.92, 3.4.21.93, 3.4.21.94, 3.4.21.96, 3.4.21.97, 3.4.21.99, 3.4.22.1, 3.4.22.10, 3.4.22.15, 3.4.22.16, 3.4.22.2, 3.4.22.25, 3.4.22.27, 3.4.22.3, 3.4.22.30, 3.4.22.31, 3.4.22.32, 3.4.22.33, 3.4.22.34, 3.4.22.35, 3.4.22.37, 3.4.22.38, 3.4.22.39, 3.4.22.41, 3.4.22.42, 3.4.22.43, 3.4.22.44, 3.4.22.46, 3.4.22.47, 3.4.22.48, 3.4.22.50, 3.4.22.51, 3.4.22.52, 3.4.22.6, 3.4.22.67, 3.4.22.7, 3.4.22.8, 3.4.23.1, 3.4.23.12, 3.4.23.16, 3.4.23.18, 3.4.23.19, 3.4.23.2, 3.4.23.20, 3.4.23.21, 3.4.23.22, 3.4.23.23, 3.4.23.24, 3.4.23.25, 3.4.23.26, 3.4.23.28, 3.4.23.29, 3.4.23.3, 3.4.23.30, 3.4.23.31, 3.4.23.32, 3.4.23.34, 3.4.23.40, 3.4.23.41, 3.4.23.42, 3.4.23.44, 3.4.23.47, 3.4.23.49, 3.4.23.5, 3.4.24.1, 3.4.24.11, 3.4.24.12, 3.4.24.15, 3.4.24.17, 3.4.24.18, 3.4.24.20, 3.4.24.21, 3.4.24.22, 3.4.24.23, 3.4.24.24, 3.4.24.25, 3.4.24.26, 3.4.24.27, 3.4.24.28, 3.4.24.29, 3.4.24.30, 3.4.24.31, 3.4.24.33, 3.4.24.34, 3.4.24.35, 3.4.24.36, 3.4.24.37, 3.4.24.38, 3.4.24.39, 3.4.24.40, 3.4.24.41, 3.4.24.42, 3.4.24.43, 3.4.24.44, 3.4.24.45, 3.4.24.46, 3.4.24.47, 3.4.24.48, 3.4.24.49, 3.4.24.50, 3.4.24.51, 3.4.24.52, 3.4.24.53, 3.4.24.54, 3.4.24.6, 3.4.24.60, 3.4.24.61, 3.4.24.62, 3.4.24.63, 3.4.24.65, 3.4.24.66, 3.4.24.67, 3.4.24.69, 3.4.24.72, 3.4.24.73, 3.4.24.74, 3.4.24.78, 3.4.24.81, 3.4.24.83, 3.4.24.85, 3.4.25.1, 5.3.4.1 | MetaCyc_GI3R_1283_MONOMER or MetaCyc_GI3R_903_MONOMER | -
MNXR61786_i | H2O + a peptide with a leader sequence ⇌ a leader sequence + a peptide | intracellular | 3.4.21.89 | MetaCyc_GI3R_1098_MONOMER | -
MNXR61747_i | L-proline + a peptide ⇌ a L-prolyl peptide + H2O | intracellular | 3.4.11.5 | MetaCyc_GI3R_1055_MONOMER | -
MNXR62278_i | H(+) + a peptidoglycan with D,D cross-link (S. aureus) + 4 D-alanine zwitterion + Undecaprenyl diphosphate ⇌ 2 a peptidoglycan dimer (S. aureus) + 3 H2O | intracellular | 3.4.16.4 | MetaCyc_GI3R_85_MONOMER or MetaCyc_GI3R_1618_MONOMER | -
MNXR62358_i | H(+) + a peptidoglycan with D,D cross-link (E. faecium) + 4 D-alanine zwitterion + Undecaprenyl diphosphate ⇌ 2 a peptidoglycan dimer (E. faeciums) + 3 H2O | intracellular | 3.4.16.4 | MetaCyc_GI3R_85_MONOMER or MetaCyc_GI3R_1618_MONOMER | -
MNXR62357_i | H(+) + a peptidoglycan dimer (E. faeciums) + Undecaprenyl diphosphate ⇌ 2 N-acetylmuramoyl-L-alanyl-D-isoglutaminyl-N-(β-D-asparaginyl)-L-lysyl-D-alanyl-D-alanine-diphosphoundecaprenyl-N-acetylglucosamine | intracellular | 2.4.1.129 | - | -
MNXR62348_i | a peptidoglycan dimer (meso-diaminopimelate containing) + 2 H2O ⇌ a peptidoglycan with D,D cross-links (meso-diaminopimelate containing) + 2 D-alanine zwitterion + Undecaprenyl diphosphate | intracellular | 3.4.16.4 | MetaCyc_GI3R_85_MONOMER or MetaCyc_GI3R_1618_MONOMER | -
MNXR19855_i | D-alanine zwitterion + N-Acetyl-D-glucosaminyl-N-acetylmuramoyl-L-Ala-D-glutamyl-6-carboxy-L-lysine ⇌ N-Acetyl-D-glucosaminyl-N-acetylmuramoyl-L-Ala-D-glutamyl-6-carboxy-L-lysyl-D-alanine + H2O | intracellular | 3.4.17.13 | MetaCyc_GI3R_173_MONOMER or MetaCyc_GI3R_1075_MONOMER | -
MNXR26737_i | H2O + L-alanyl-gamma-D-glutamyl-meso-diaminopimelate-D-alanine ⇌ L-alanyl-gamma-D-glutamyl-meso-diaminopimelate + D-alanine zwitterion | intracellular | 3.4.17.13 | MetaCyc_GI3R_173_MONOMER or MetaCyc_GI3R_1075_MONOMER | -
MNXR19851_i | D-alanine zwitterion + a N-acetylglucosamine--N-acetylmuramyl-(tetrapeptide) pyrophosphoryl-undecaprenol ⇌ a lipid II + H2O | intracellular | 3.4.16.4 | MetaCyc_GI3R_85_MONOMER or MetaCyc_GI3R_1618_MONOMER | -
MNXR21182_i | 4 H2O + 2 a peptidoglycan dimer (mycobacteria) ⇌ H(+) + a peptidoglycan with D,D cross-links (mycobacteria) + 4 D-alanine zwitterion + ω, mono-trans,octa-cis-decaprenyl diphosphate | intracellular | - | MetaCyc_GI3R_640_MONOMER | -
MNXR21372_i | H(+) + ω, mono-trans,octa-cis-decaprenyl diphosphate + a peptidoglycan dimer (mycobacteria) ⇌ 2 N-acetylglucosamine--N-acetylmuramyl-(pentapeptide) pyrophosphoryl-decaprenol | intracellular | 2.4.1.- | MetaCyc_GI3R_640_MONOMER | -
MNXR62270_i | H(+) + N-acetylglucosamine--N-acetylmuramyl-(pentapeptide) pyrophosphoryl-decaprenol + UDP ⇌ N-acetylmuramoyl-pentapeptide-diphospho-decaprenol + UDP-N-acetyl-alpha-D-glucosamine(2-) | intracellular | 2.4.1.227 | MetaCyc_GI3R_1400_MONOMER | -
MNXR62269_i | UDP-N-acetylmuramoyl-L-alanyl-D-glutamyl-6-carboxy-L-lysyl-D-alanyl-D-alanine + trans,octacis-decaprenyl phosphate ⇌ N-acetylmuramoyl-pentapeptide-diphospho-decaprenol + UMP(2-) | intracellular | 2.7.8.- | MetaCyc_GI3R_1402_MONOMER | -
RXN-14025 | UMP(2-) + H2O ⇌ uridine + phosphate | intracellular | - | MetaCyc_GI3R_474_MONOMER | -
MNXR14429_i | H(+) + 2 H(+) + UMP(2-) + 2 phosphate ⇌ UTP (3-) + 2 H2O | intracellular | 3.1.3.2, 3.6.1.29, 3.6.1.5 | - | -
MNXR24364_i | H2O + an oxidized flavodoxin + dUTP(3-) ⇌ UTP (3-) + a reduced flavodoxin | intracellular | - | - | -
MNXR24363_i | H2O + dCTP(3-) + an oxidized flavodoxin ⇌ a reduced flavodoxin + CTP(3-) | intracellular | - | - | -
MNXR24365_i | H2O + dATP + an oxidized flavodoxin ⇌ ATP + a reduced flavodoxin | intracellular | - | - | -
MNXR9881_i | 2 H2O + CTP(3-) ⇌ H(+) + 2 H(+) + CMP + 2 phosphate | intracellular | 3.6.1.5 | - | -
MNXR37391_i | ditrans,octacis-undecaprenyl phosphate + UDP-N-acetylmuramoyl-L-alanyl-γ-D-glutamyl-L-lysyl-D-alanine ⇌ N-acetylmuramoyl-L-alanyl-γ-D-glutamyl-L-lysyl- D-alanyl-diphosphoundecaprenol + UMP(2-) | intracellular | 2.7.8.13 | MetaCyc_GI3R_1402_MONOMER | -
MNXR62354_i | H(+) + N-acetylmuramoyl-L-alanyl-D-glutamyl-L-lysyl-D-alanine-diphosphoundecaprenyl-N-acetylglucosamine + UDP ⇌ N-acetylmuramoyl-L-alanyl-γ-D-glutamyl-L-lysyl- D-alanyl-diphosphoundecaprenol + UDP-N-acetyl-alpha-D-glucosamine(2-) | intracellular | 2.4.1.227 | MetaCyc_GI3R_1400_MONOMER | -
MNXR36198_i | UDP-N-acetylmuramoyl-L-alanyl-gamma-D-glutamyl-L-lysyl-D-alanyl-D-alanine(3-) + ditrans,octacis-undecaprenyl phosphate ⇌ undecaprenyldiphosphonato-N-acetylmuramoyl-L-alanyl-D-gamma-glutamyl-L-lysyl-D-alanyl-D-alanine + UMP(2-) | intracellular | 2.7.8.13 | MetaCyc_GI3R_1402_MONOMER | -
MNXR21181_i | 4 H2O + 2 a peptidoglycan dimer (mycobacteria) ⇌ H(+) + a peptidoglycan with L,D cross-links (mycobacteria) + 4 D-alanine zwitterion + ω, mono-trans,octa-cis-decaprenyl diphosphate | intracellular | - | - | -
MNXR62356_i | H(+) + a peptidoglycan tetramer with L,D cross-links (L-lys-D-Asn-L-Lys) + 4 D-alanine zwitterion + Undecaprenyl diphosphate ⇌ 2 a peptidoglycan dimer (tetrapeptide) + 3 H2O | intracellular | 3.4.16.- | MetaCyc_GI3R_504_MONOMER | -
MNXR35070_i | D-alanine zwitterion + UDP-N-acetylmuramoyl-L-alanyl-γ-D-glutamyl-L-lysyl-D-alanine ⇌ UDP-N-acetylmuramoyl-L-alanyl-gamma-D-glutamyl-L-lysyl-D-alanyl-D-alanine(3-) + H2O | intracellular | 3.4.17.14 | - | -
MNXR26369_i | H(+) + UDP-N-acetylmuramoyl-L-alanyl-gamma-D-glutamyl-L-lysyl-D-alanyl-D-alanine(3-) + ADP + phosphate ⇌ ATP + D-alanyl-D-alanine + UDP-N-acetylmuramoyl-L-alanyl-D-gamma-glutamyl-L-lysine(3-) | intracellular | 6.3.2.10 | MetaCyc_GI3R_459_MONOMER | -
MNXR63920_i | H(+) + a peptidoglycan dimer (meso-diaminopimelate containing) + Undecaprenyl diphosphate ⇌ 2 N-acetylmuramoyl-L-alanyl-D-glutamyl-meso-2,6-diaminopimelyl-D-alanyl-D-alanine-diphosphoundecaprenyl-N-acetylglucosamine | intracellular | 2.4.1.129 | MetaCyc_GI3R_1403_MONOMER | -
2'-Deoxyribonucleoside diphosphate:oxidized-thioredoxin 2'-oxidoreductase | thioredoxin + ribonucleoside diphosphate ⇌ thioredoxin disulfide + H2O + 2'-deoxyribonucleoside diphosphate | intracellular | 1.17.4.1 | MetaCyc_GI3R_412_MONOMER or MetaCyc_GI3R_726_MONOMER or MetaCyc_GI3R_728_MONOMER | -
MNXR63935_i | Dimethylallyl diphosphate + polynucleotide ⇌ diphosphate(3-) + a tRNA containing N6-dimethylallyladenosine | intracellular | 2.5.1.75 | MetaCyc_GI3R_838_MONOMER | -
diphosphate phosphohydrolase | H(+) + 2 phosphate ⇌ diphosphate(3-) + H2O | intracellular | 3.6.1.1 | MetaCyc_GI3R_1089_MONOMER | -
MNXR63945_i | H(+) + diphosphate(3-) + GTP ⇌ H(+) + guanosine 3'-diphosphate 5'-triphosphate + H2O | intracellular | 3.1.7.2 | MetaCyc_GI3R_998_MONOMER | -
MNXR20176_i | a biotinylated [BCCP monomer] + diphosphate(3-) + AMP ⇌ a [biotin-carboxyl-carrier protein monomer] + ATP + biotin | intracellular | 6.3.4.15 | MetaCyc_GI3R_1691_MONOMER | -
MNXR63196_i | 2 H(+) + diphosphate(3-) + AMP + a [tRNAIle2]-2-lysidine34 ⇌ a [tRNAIle2]-cytidine34 + ATP + L-lysinium(1+) | intracellular | 6.3.4.19 | MetaCyc_GI3R_492_MONOMER | -
MNXR14612_i | diphosphate(3-) + RNA ⇌ RNA + ribonucleoside triphosphate | intracellular | 2.7.7.48, 2.7.7.6 | MetaCyc_GI3R_410_MONOMER or MetaCyc_GI3R_411_MONOMER or MetaCyc_GI3R_451_MONOMER or MetaCyc_GI3R_531_MONOMER or MetaCyc_GI3R_1545_MONOMER | -
MNXR61660_i | RNA + H2O ⇌ a 3' phosphooligonucleotide + nucleoside 3'-phosphate | intracellular | 3.1.27.1, 3.1.27.5 | MetaCyc_GI3R_477_MONOMER or MetaCyc_GI3R_1244_MONOMER | -
MNXR17217_i | RNA + ribonucleoside diphosphate ⇌ RNA + phosphate | intracellular | 2.7.7.56, 2.7.7.8 | MetaCyc_GI3R_1553_MONOMER | -
R09093 | (6R)-5,10-methylenetetrahydrofolate + H2O ⇌ formaldehyde + (6S)-5,6,7,8-tetrahydrofolate | intracellular | - | - | -
MNXR62026_i | (6S)-5,6,7,8-tetrahydrofolate + N-formylmethionyl-tRNA(fMet) ⇌ 10-formyltetrahydrofolate(2-) + L-methionyl-tRNA(fMet) | intracellular | 2.1.2.9 | MetaCyc_GI3R_1542_MONOMER | -
MNXR36124_i | S-alkyl-L-cysteine + glycine ⇌ a [Cys-Gly]-S-conjugate + H2O | intracellular | 3.4.11.2 | MetaCyc_GI3R_887_MONOMER | -
MNXR63160_i | H2O + 4-hydroxy-2-nonenal-[Cys-Gly] conjugate ⇌ glycine + 4-hydroxy-2-nonenal-[L-Cys] conjugate | intracellular | 3.4.11.2 | - | -
superoxide:superoxide oxidoreductase | 2 H(+) + 2 superoxide ⇌ hydrogen peroxide + dioxygen | intracellular | 1.15.1.1 | MetaCyc_GI3R_1064_MONOMER | -
MNXR37110_i | ATP + an N10-formyl-tetrahydrofolate + L-glutamate ⇌ ADP + an N10-formyl-tetrahydrofolate + phosphate | intracellular | 6.3.2.17 | - | -
MNXR22733_i | 5,10-methenyl-tetrahydropteroyl-[γ-Glu](n) + H2O ⇌ an N10-formyl-tetrahydrofolate | intracellular | 3.5.4.9 | MetaCyc_GI3R_832_MONOMER | -
MNXR22734_i | ADP + an N10-formyl-tetrahydrofolate + phosphate ⇌ a tetrahydrofolate-glutamate + ATP + formate | intracellular | 6.3.4.3 | MetaCyc_GI3R_1105_MONOMER | -
Formyl-L-methionyl peptide amidohydrolase | H2O + formyl-L-methionyl peptide ⇌ H(+) + formate + methionyl peptide | intracellular | 3.5.1.88 | MetaCyc_GI3R_1584_MONOMER | -
glycinamide ribonucleotide transformylase | H(+) + N(2)-formyl-N(1)-(5-phospho-D-ribosyl)glycinamide(2-) + ADP + phosphate ⇌ ATP + formate + N(1)-(5-phospho-D-ribosyl)glycinamide(1-) | intracellular | 2.1.2.- | MetaCyc_GI3R_927_MONOMER | -
MNXR37108_i | a tetrahydrofolate-glutamate + ATP + L-glutamate ⇌ a tetrahydrofolate-glutamate + ADP + phosphate | intracellular | 6.3.2.17 | - | -
MNXR37935_i | a 5,10-methylene-tetrahydrofolate + ATP + L-glutamate ⇌ a 5,10-methylene-tetrahydrofolate + ADP + phosphate | intracellular | 6.3.2.17 | - | -
MNXR22800_i | 2 a biotinylated [BCCP monomer] ⇌ a biotinylated [BCCP dimer] | intracellular | - | - | -
MNXR24228_i | GlcNAc-1,6-anhMurNAc-L-Ala-γ-D-Glu-DAP-D-Ala + H2O ⇌ N-acetyl-β-D-glucosamine(anhydrous)-N-acetylmuramate + L-alanyl-gamma-D-glutamyl-meso-diaminopimelate-D-alanine | intracellular | 3.5.1.28 | MetaCyc_GI3R_1687_MONOMER or MetaCyc_GI3R_1002_MONOMER or MetaCyc_GI3R_1474_MONOMER or MetaCyc_GI3R_1840_MONOMER | -
MNXR21330_i | H2O + 4-coumaroyl-CoA ⇌ 3-(4-hydroxyphenyl)-3-hydroxy-propionyl-CoA | intracellular | 4.2.1.17 | MetaCyc_GI3R_116_MONOMER | -
MNXR63918_i | H2O + 3-trans,5-cis-tetradecadienoyl-CoA ⇌ H(+) + CoA + 3-trans,5-cis-tetradecadienoate | intracellular | 3.1.2.- | - | -
MNXR63919_i | 3-trans,5-cis-tetradecadienoyl-CoA ⇌ 2-trans,5-cis-tetradecadienoyl-CoA | intracellular | - | - | -
MNXR24269_i | H2O + 2-trans,5-cis-tetradecadienoyl-CoA ⇌ 3-hydroxy-5-cis-tetradecenoyl-CoA | intracellular | - | MetaCyc_GI3R_116_MONOMER | -
MNXR61658_i | 5S rRNA precursor + 2 H2O ⇌ a mature 5S-rRNA + 2 oligonucleotide | intracellular | 3.1.26.8 | MetaCyc_GI3R_1664_MONOMER | -
MNXR57101_i | H(+) + AMP + Thiamine diphosphate ⇌ ATP + thiamine(1+) | intracellular | 2.7.6.2 | MetaCyc_GI3R_1536_MONOMER | -
MNXR61793_i | H2O + bleomycin ⇌ a deamido-bleomycin | intracellular | 3.4.22.40 | MetaCyc_GI3R_697_MONOMER | -
MNXR55552_i | H(+) + guanosine 3',5'-bis(diphosphate) + AMP ⇌ ATP + GDP(2-) | intracellular | 2.7.6.5 | MetaCyc_GI3R_998_MONOMER | -
MNXR9339_i | H2O + adenosylcobalamin 5'-phosphate ⇌ adenosylcobalamin + phosphate | intracellular | 3.1.3.73 | MetaCyc_GI3R_1725_MONOMER | -
RXN-14026 | CMP + H2O ⇌ cytidine + phosphate | intracellular | - | MetaCyc_GI3R_474_MONOMER | -
MNXR24544_i | a (R)-3-hydroxylignoceroyl-[acp] ⇌ a trans-tetracos-2-enoyl-[acp] + H2O | intracellular | 2.3.1.- | - | -
MNXR20567_i | H(+) + N-acetyl-D-glucosamine 6-phosphate + ADP ⇌ N-acetyl-beta-D-glucosamine + ATP | intracellular | 2.7.1.59 | MetaCyc_GI3R_1484_MONOMER | -
MNXR9199_i | a pseudouridine2605 in 23S rRNA ⇌ a 23S rRNA uridine2605 | intracellular | 5.4.99.22 | MetaCyc_GI3R_1167_MONOMER or MetaCyc_GI3R_1347_MONOMER | -
MNXR20333_i | H2O + a trans-2-enoyl-CoA ⇌ a (3S)-3-hydroxyacyl-CoA | intracellular | 4.2.1.17, 4.2.1.74 | MetaCyc_GI3R_116_MONOMER | -
MNXR24494_i | a (R)-3-hydroxyarachidoyl-[acp] ⇌ a trans-eicos-2-enoyl-[acp] + H2O | intracellular | 2.3.1.- | - | -
MNXR2316_i | (6R)-5,10-methenyltetrahydrofolate + ADP + phosphate ⇌ (6S)-5-formyltetrahydrofolate(2-) + ATP | intracellular | 6.3.3.2 | MetaCyc_GI3R_1046_MONOMER | -
MNXR20792_i | (S)-4,5-dihydroxypentane-2,3-dione ⇌ (2S,4S)-2-methyl-2,4-dihydroxydihydrofuran-3-one | intracellular | - | - | -
MNXR20794_i | H2O + (2S,4S)-2-methyl-2,4-dihydroxydihydrofuran-3-one ⇌ (2S,4S)-2-methyl-2,3,3,4-tetrahydroxytetrahydrofuran | intracellular | - | - | -
MNXR62124_i | (S)-4,5-dihydroxypentane-2,3-dione ⇌ (2R,4S)-2-methyl-2,4-dihydroxydihydrofuran-3-one | intracellular | - | - | -
MNXR62125_i | H2O + (2R,4S)-2-methyl-2,4-dihydroxydihydrofuran-3-one ⇌ (2R,4S)-2-methyltetrahydrofuran-2,3,3,4-tetrol | intracellular | - | - | -
MNXR22911_i | H2O + a trans-2-enoyl-CoA ⇌ a (3R)-3-hydroxyacyl-CoA | intracellular | 4.2.1.119 | MetaCyc_GI3R_116_MONOMER | -
MNXR22956_i | a cis-2-enoyl-CoA + H2O ⇌ a (3R)-3-hydroxyacyl-CoA | intracellular | 4.2.1.17 | MetaCyc_GI3R_116_MONOMER | -
MNXR61867_i | H(+) + D-allose-6-phosphate + ADP ⇌ ATP + beta-D-allose | intracellular | 2.7.1.55 | MetaCyc_GI3R_1484_MONOMER | -
MNXR24157_i | D-allose-6-phosphate ⇌ D-allulose-6-phosphate | intracellular | 5.3.1.- | - | -
MNXR37936_i | beta-D-fructofuranose 6-phosphate(2-) ⇌ D-allulose-6-phosphate | intracellular | 5.1.3.- | MetaCyc_GI3R_1008_MONOMER | -
Glycerophosphodiester glycerophosphohydrolase | H2O + glycerol 1-phosphodiester ⇌ H(+) + sn-glycerol 3-phosphate(2-) + a primary alcohol | intracellular | 3.1.4.46 | MetaCyc_GI3R_408_MONOMER | -
MNXR63856_i | sn-glycerol 1-phosphate(2-) + a diacylglycerol prolipoprotein ⇌ a prolipoprotein + sn-glycerol 3-phosphate(2-) | intracellular | - | MetaCyc_GI3R_341_MONOMER | -
MNXR61799_i | a prolipoprotein + H2O ⇌ a cleaved lipoprotein signal peptide + lipoprotein | intracellular | 3.4.23.36 | MetaCyc_GI3R_1168_MONOMER | -
MNXR24206_i | an insertion sequence element IS30 ⇌ an insertion sequence IS30 with integrated transposon | intracellular | 2.7.7.- | MetaCyc_GI3R_42_MONOMER or MetaCyc_GI3R_205_MONOMER or MetaCyc_GI3R_262_MONOMER or MetaCyc_GI3R_287_MONOMER or MetaCyc_GI3R_288_MONOMER or MetaCyc_GI3R_332_MONOMER or MetaCyc_GI3R_362_MONOMER or MetaCyc_GI3R_400_MONOMER or MetaCyc_GI3R_544_MONOMER or MetaCyc_GI3R_615_MONOMER or MetaCyc_GI3R_737_MONOMER or MetaCyc_GI3R_771_MONOMER or MetaCyc_GI3R_849_MONOMER or MetaCyc_GI3R_991_MONOMER or MetaCyc_GI3R_1113_MONOMER or MetaCyc_GI3R_1147_MONOMER or MetaCyc_GI3R_1157_MONOMER or MetaCyc_GI3R_1292_MONOMER or MetaCyc_GI3R_1367_MONOMER or MetaCyc_GI3R_1389_MONOMER or MetaCyc_GI3R_1501_MONOMER or MetaCyc_GI3R_1578_MONOMER or MetaCyc_GI3R_1807_MONOMER or MetaCyc_GI3R_1811_MONOMER or MetaCyc_GI3R_1891_MONOMER or MetaCyc_GI3R_1927_MONOMER or MetaCyc_GI3R_1958_MONOMER or MetaCyc_GI3R_1990_MONOMER | -
4-hydroxy-3-methoxycinnamoyl-sugar hydrolase | 2 H(+) + Polysaccharide + ferulate ⇌ feruloyl-polysaccharide + H2O | intracellular | 3.1.1.73 | MetaCyc_GI3R_1698_MONOMER | -
MNXR20822_i | a (R)-3-hydroxycerotoyl-[acp] ⇌ a trans-hexacos-2-enoyl-[acp] + H2O | intracellular | 2.3.1.- | - | -
MNXR24138_i | a DNA containing a apyrimidinic site ⇌ a damaged DNA pyrimidine | intracellular | 4.2.99.18 | MetaCyc_GI3R_552_MONOMER | -
MNXR61838_i | ATP + double-stranded DNA ⇌ a negatively supercoiled DNA + ADP + phosphate | intracellular | 5.99.1.3 | MetaCyc_GI3R_84_MONOMER or MetaCyc_GI3R_357_MONOMER or MetaCyc_GI3R_1853_MONOMER or MetaCyc_GI3R_1883_MONOMER or MetaCyc_GI3R_7_MONOMER or MetaCyc_GI3R_8_MONOMER | -
MNXR20040_i | a negatively supercoiled DNA ⇌ a relaxed DNA | intracellular | 5.99.1.2 | MetaCyc_GI3R_1090_MONOMER or MetaCyc_GI3R_1091_MONOMER or MetaCyc_GI3R_1094_MONOMER | -
MNXR61746_i | H2O + tripeptide ⇌ an L-amino acid + dipeptide | intracellular | 3.4.11.4 | MetaCyc_GI3R_906_MONOMER or MetaCyc_GI3R_1973_MONOMER | -
MNXR36926_i | L-proline + an L-amino acid ⇌ a dipeptide with proline at carboxy terminal + H2O | intracellular | 3.4.13.9 | MetaCyc_GI3R_828_MONOMER | -
MNXR20028_i | a 3'-terminal unsaturated sugar + a 5'-phosphopolynucleotide ⇌ a DNA containing abasic site | intracellular | 4.2.99.18 | MetaCyc_GI3R_1047_MONOMER or MetaCyc_GI3R_552_MONOMER | -
MNXR48354_i | a tRNA pseudouridine38-40 ⇌ a tRNA uridine38-40 | intracellular | 5.4.99.12 | MetaCyc_GI3R_1445_MONOMER or MetaCyc_GI3R_537_MONOMER | -
MNXR61732_i | H2O + a glycopeptide-D-mannosyl-N4-(N-acetyl-D-glucosaminyl)2-asparagine ⇌ a glycopeptide-D-mannosyl-N4-N-acetyl-D-glucosamine + N-acetyl-D-glucosamine-asparagine | intracellular | 3.2.1.96 | MetaCyc_GI3R_1935_MONOMER | -
MNXR63871_i | ADP + single-stranded DNA + phosphate ⇌ a supercoiled duplex DNA + ATP | intracellular | - | MetaCyc_GI3R_957_MONOMER or MetaCyc_GI3R_1532_MONOMER or MetaCyc_GI3R_1933_MONOMER | -
MNXR24324_i | AMP + RNase II substrate with no poly-A tail ⇌ RNase II poly-A substrate mRNA | intracellular | 3.1.13.1 | MetaCyc_GI3R_477_MONOMER or MetaCyc_GI3R_1244_MONOMER | -
MNXR62606_i | H2O + Asn-tRNA(Asn) ⇌ 2 H(+) + L-asparagine zwitterion + tRNA(Asn) | intracellular | 3.1.1.29 | MetaCyc_GI3R_486_MONOMER | -
MNXR61873_i | H2O + N-substituted aminoacyl-tRNA ⇌ an N-substituted amino acid + polynucleotide | intracellular | 3.1.1.29 | MetaCyc_GI3R_486_MONOMER | -
MNXR61487_i | a DNA containing 6-O-methylguanine + peptidyl-cysteine ⇌ DNA (without 6-O-methylguanine) + a protein-S-methyl-L-cysteine | intracellular | 2.1.1.63 | MetaCyc_GI3R_1869_MONOMER | -
MNXR49336_i | peptidylproline (ω = 180) ⇌ peptidylproline (ω = 0) | intracellular | 5.2.1.8 | MetaCyc_GI3R_646_MONOMER or MetaCyc_GI3R_1325_MONOMER or MetaCyc_GI3R_1215_MONOMER | -
MNXR20655_i | 2 glutathione + an oxidized glutaredoxin ⇌ glutathione disulfide(2-) + a reduced glutaredoxin | intracellular | 1.8.4.- | - | -
MNXR9190_i | a tRNA pseudouridine55 ⇌ a tRNA uridine55 | intracellular | 5.4.99.25 | MetaCyc_GI3R_1572_MONOMER | -
MNXR37937_i | glycerone + D-glyceraldehyde 3-phosphate ⇌ beta-D-fructofuranose 6-phosphate(2-) | intracellular | 4.1.2.- | MetaCyc_GI3R_106_MONOMER or MetaCyc_GI3R_302_MONOMER | -
MNXR62102_i | ATP + cob(I)yrinate a,c-diamide ⇌ adenosylcob(III)yrinate a,c-diamide + triphosphate(4-) | intracellular | 2.5.1.17 | MetaCyc_GI3R_413_MONOMER or MetaCyc_GI3R_1705_MONOMER | -
1,2-diacyl-sn-glycerol-3-diphosphate phosphohydrolase | H2O + 1,2-diacyl-sn-glycerol 3-diphosphate ⇌ H(+) + a 1,2-diacylglycerol-3-phosphate + phosphate | intracellular | 3.1.3.81 | MetaCyc_GI3R_1555_MONOMER | -
MNXR20037_i | a cis-Δ3-decenoyl-[acp] ⇌ a trans-Δ2-decenoyl-[acp] | intracellular | 5.3.3.14 | - | -
MNXR9193_i | a tRNA pseudouridine32 ⇌ a tRNA uridine32 | intracellular | 5.4.99.28 | MetaCyc_GI3R_1167_MONOMER | -
MNXR9197_i | a 23S rRNA pseudouridine2457 ⇌ a 23S rRNA uridine2457 | intracellular | 5.4.99.20 | MetaCyc_GI3R_1167_MONOMER | -
MNXR11325_i | H(+) + GMP(3-) + adenosylcobalamin 5'-phosphate ⇌ adenosylcobinamide-GDP + alpha-ribazole 5'-phosphate(2-) | intracellular | 2.7.8.26 | MetaCyc_GI3R_1726_MONOMER | -
MNXR23438_i | H2O + 7H-purine ⇌ 2 H(+) + 8-hydroxypurine | intracellular | - | - | -
MNXR21745_i | a 23S rRNA pseudouridine955/2504/2580 ⇌ a 23S rRNA uridine955/2504/2580 | intracellular | 5.4.99.24 | MetaCyc_GI3R_1167_MONOMER | -
deoxycholoyl-CoA hydrolase | H2O + deoxycholoyl-CoA(4-) ⇌ H(+) + CoA + deoxycholate | intracellular | 3.1.2.26 | MetaCyc_GI3R_118_MONOMER | -
MNXR9198_i | a 23S rRNA pseudouridine2604 ⇌ a uridine2604 in 23S rRNA | intracellular | 5.4.99.21 | MetaCyc_GI3R_1167_MONOMER | -
MNXR49579_i | H2O + xyloglucan ⇌ a xyloglucan cellotetraose | intracellular | 3.2.1.- | - | -
MNXR61727_i | H2O + a (1→4)-β-D-xylan ⇌ xylotetraose | intracellular | 3.2.1.8 | - | -
MNXR21744_i | a 23S rRNA pseudouridine1911/1915/1917 ⇌ a 23S rRNA uridine1911/1915/1917 | intracellular | 5.4.99.23 | MetaCyc_GI3R_1167_MONOMER | -
MNXR61839_i | H2O + 6-phosphonato-beta-D-glucosyl-(1->4)-D-glucose(2-) ⇌ beta-D-glucose + beta-D-glucose 6-phosphate(2-) | intracellular | 3.2.1.86 | MetaCyc_GI3R_289_MONOMER | -
MNXR19759_i | beta-D-fructofuranose + beta-D-glucose 6-phosphate(2-) ⇌ sucrose 6(F)-phosphate(2-) + H2O | intracellular | 3.2.1.26 | MetaCyc_GI3R_634_MONOMER | -
MNXR63976_i | H2O + methyl β-D-glucoside 6-phosphate ⇌ methanol + beta-D-glucose 6-phosphate(2-) | intracellular | 3.2.1.86 | MetaCyc_GI3R_289_MONOMER | -
MNXR61842_i | H(+) + adenosylcobinamide + ADP + phosphate ⇌ 1-amino-propan-2-ol + ATP + adenosylcobyrate | intracellular | 6.3.1.10 | MetaCyc_GI3R_1723_MONOMER | -
ATP:D-hexose 6-phosphotransferase | H(+) + D-hexose 6-phosphate + ADP ⇌ D-hexose + ATP | intracellular | 2.7.1.1 | MetaCyc_GI3R_1484_MONOMER | -
beta-Lactamhydrolase | beta-lactam + H2O ⇌ a substituted β-amino acid | intracellular | 3.5.2.6 | MetaCyc_GI3R_539_MONOMER | -
MNXR19906_i | cleaved repressor LexA ⇌ repressor LexA | intracellular | 3.4.21.88 | MetaCyc_GI3R_1039_MONOMER | -
MNXR61653_i | H2O + a tRNA precursor ⇌ mature tRNA + a single-stranded oligoribonucleotide | intracellular | 3.1.26.11 | MetaCyc_GI3R_1033_MONOMER | -
BIOMASS_REACTION | glycine + L-tyrosine zwitterion + L-aspartate(1-) + L-lysinium(1+) + L-threonine zwitterion + L-isoleucine zwitterion + L-leucine zwitterion + L-valine zwitterion + L-argininium(1+) + L-asparagine zwitterion + glutamate(1-) + L-glutamine zwitterion + L-proline + L-histidine zwitterion + L-alanine zwitterion + L-serine + L-cysteine zwitterion + L-methionine zwitterion + L-phenylalanine + L-tryptophan zwitterion + AMP + GMP(3-) + CMP + UMP(2-) + dAMP + dGMP(2-) + dCMP(2-) + dTMP + glycogen + ATP → ADP + phosphate + biomass | biomass | - | - | -
MNXR20651_i | ATP + long chain polyphosphate ⇌ long chain polyphosphate + ADP | intracellular | 2.7.4.1 | MetaCyc_GI3R_683_MONOMER | -
MNXR20341_i | H2O + long chain polyphosphate ⇌ long chain polyphosphate + phosphate | intracellular | 3.6.1.11 | MetaCyc_GI3R_682_MONOMER | -
MNXR61766_i | H2O + protein polypeptide chain ⇌ aspartate(1-) + protein polypeptide chain | intracellular | 3.4.19.5 | MetaCyc_GI3R_1793_MONOMER | -
ATP:protein phosphotransferase | ATP + protein polypeptide chain ⇌ a phosphoprotein + ADP | intracellular | 2.7.1.13, 2.7.11.1, 2.7.11.10, 2.7.11.11, 2.7.11.12, 2.7.11.13, 2.7.11.17, 2.7.11.21, 2.7.11.22, 2.7.11.24, 2.7.11.25, 2.7.11.30, 2.7.11.8, 2.7.11.9, 2.7.12.1, 2.7.12.2 | MetaCyc_GI3R_1539_MONOMER | -
MNXR62119_i | CDP + an oxidized NrdH glutaredoxin-like protein ⇌ H2O + dCDP + a reduced NrdH glutaredoxin-like protein | intracellular | 1.17.4.- | - | -
MNXR63986_i | UDP + a reduced NrdH glutaredoxin-like protein ⇌ H2O + dUDP + an oxidized NrdH glutaredoxin-like protein | intracellular | 1.17.4.- | - | -
MNXR63987_i | H2O + dADP + an oxidized NrdH glutaredoxin-like protein ⇌ ADP + a reduced NrdH glutaredoxin-like protein | intracellular | 1.17.4.- | - | -
MNXR19827_i | polypeptide ⇌ 2 polypeptide | intracellular | 3.4.11.-, 3.4.11.2, 3.4.21.- | MetaCyc_GI3R_887_MONOMER | -